2-deoxy-D-ribose 1-phosphate degradation in Limosilactobacillus gastricus DSM 16045

Class: Carbohydrate degradation. Proteins placed by automatic annotation (unreviewed entries).

Sub-pathway: D-glyceraldehyde 3-phosphate and acetaldehyde from 2-deoxy-alpha-D-ribose 1-phosphate
Step 2 of 2: deoxyribose-phosphate aldolase (EC 4.1.2.4). Genes: deoC (FC60_GL000418, A0A0R1V8V5)
  2-deoxy-D-ribose 5-phosphate = D-glyceraldehyde 3-phosphate + acetaldehyde [RHEA:12821]
